A KEGG organism pathway
Organism: Acidovorax radicis (Prokaryotes > Bacteria > Betaproteobacteria > Acidovorax)
Projected from a reference pathway through KEGG orthologs, so not all of it need apply to this organism.

Reactions:
* L-Selenocysteine => L-Alanine + Hydrogen selenide. L-Selenocysteine + Reduced acceptor <=> Hydrogen selenide + L-Alanine + Acceptor (R03599, EC 4.4.1.16). Catalysed by cysteine desulfurase / selenocysteine lyase: KI609_14165.
* Hydrogen selenide => Selenophosphoric acid. ATP + Hydrogen selenide + H2O <=> AMP + Selenophosphoric acid + Orthophosphate (R03595, EC 2.7.9.3). Catalysed by selenide, water dikinase: selD (KI609_05955).
* Selenate => Adenylyl selenate. ATP + Selenate <=> Diphosphate + Adenylyl selenate (R04929, EC 2.7.7.4). Catalysed by sulfate adenylyltransferase subunit 1: KI609_13745; sulfate adenylyltransferase subunit 2: cysD (KI609_13740).
* L-Selenocystathionine => Selenohomocysteine. L-Selenocystathionine + H2O <=> Selenohomocysteine + Ammonia + Pyruvate (R04941, EC 4.4.1.13). Catalysed by cysteine-S-conjugate beta-lyase: metC (KI609_00230), KI609_12820.
* Selenohomocysteine => L-Selenomethionine. Selenohomocysteine + 5-Methyltetrahydropteroyltri-L-glutamate <=> L-Selenomethionine + Tetrahydropteroyltri-L-glutamate (R09365, EC 2.1.1.13, 2.1.1.14). Catalysed by 5-methyltetrahydrofolate--homocysteine methyltransferase: KI609_01005, metH (KI609_01080); 5-methyltetrahydropteroyltriglutamate--homocysteine methyltransferase: metE (KI609_05945).
* L-Selenomethionine => Methaneselenol. L-Selenomethionine + H2O <=> Methaneselenol + Ammonia + 2-Oxobutanoate (R04770, EC 4.4.1.11). Catalysed by methionine-gamma-lyase: KI609_12355.
* L-Selenomethionine => Selenomethionyl-tRNA(Met). ATP + L-Selenomethionine + tRNA(Met) <=> AMP + Diphosphate + Selenomethionyl-tRNA(Met) (R04773, EC 6.1.1.10). Catalysed by methionyl-tRNA synthetase: metG (KI609_05360).
* Selenite => Hydrogen selenide. Hydrogen selenide + 3 NADP+ + 3 H2O <=> Selenite + 3 NADPH + 5 H+ (R03596, EC 1.8.1.9). Catalysed by thioredoxin reductase (NADPH): trxB (KI609_06290), KI609_13755.
* Methylselenic acid => Methaneselenol. 2 NADPH + 2 H+ + Methylselenic acid <=> 2 NADP+ + 2 H2O + Methaneselenol (R09372, EC 1.8.1.9). Catalysed by thioredoxin reductase (NADPH): trxB, KI609_13755.

The pathway described above: Selenocompound metabolism - Acidovorax radicis
KEGG pathway arad00450
Class: Metabolism > Metabolism of other amino acids
